# Protein processing in endoplasmic reticulum - Vulcanisaeta moutnovskia
KEGG pathway vmo04141
Organism: Vulcanisaeta moutnovskia (Prokaryotes > Archaea > Thermoproteota > Vulcanisaeta)
Genes are placed on KEGG's reference pathway by orthology. The organism may not use every step.
Class: Genetic Information Processing > Folding, sorting and degradation

Genes:
* VMUT_0472: Oligosaccharyl transferase STT3 subunit [K07151; EC 2.4.99.18]
* VMUT_0419: AAA family ATPase, possible cell division control protein cdc48 [K13525]
* VMUT_0938: AAA family ATPase, CDC48 subfamily [K13525]
* VMUT_0304: heat shock protein Hsp20 [K13993]
* VMUT_1583: hypothetical protein [K13993]
* VMUT_1664: heat shock protein Hsp20 [K13993]
* VMUT_0470: translation initiation factor 2, alpha subunit [K03237]
